MapMan bin: RNA biosynthesis > RNA polymerase II-dependent transcription > transcription termination > helicase (SEN1)
Species: Eucalyptus grandis
Database: MapMan bin assignment (PLAZA 5.0)
Identifier: 15.3.6.1
Parent bin: RNA biosynthesis > RNA polymerase II-dependent transcription > transcription termination

Genes assigned to this bin (1):
- LOC104450703 (uncharacterized LOC104450703)
